# Multi-process regulation > Programmed Cell Death (PCD) system > BON-interacting PCD co-suppressor (BAP)

Organism: Lupinus albus
Source: MapMan bin assignment (PLAZA 5.0)

Genes assigned to this bin (6):
Lalb_Chr10g0097351 Lalb_Chr10g0097371 Lalb_Chr10g0097381 Lalb_Chr10g0097391 Lalb_Chr17g0339921 Lalb_Chr17g0339961

Identifier: 27.2.6
Parent bin: Multi-process regulation > Programmed Cell Death (PCD) system
